L-ascorbate degradation in Salmonella enterica subsp. enterica serovar Typhimurium str. SL1344

Class: Cofactor degradation. Proteins placed by automatic annotation (unreviewed entries).

Sub-pathway: D-xylulose 5-phosphate from L-ascorbate
Step 1 of 4. Genes: yjfR (SL1344_4315, A0A0H3NKU9)
  L-ascorbate 6-phosphate + H2O = 3-dehydro-L-gulonate 6-phosphate [RHEA:28803]
Step 2 of 4: 3-dehydro-L-gulonate-6-phosphate decarboxylase (EC 4.1.1.85). Genes: sgaH (SL1344_4319, A0A0H3NVX2)
  3-dehydro-L-gulonate 6-phosphate + H(+) = L-xylulose 5-phosphate + CO2 [RHEA:14353]
Step 3 of 4: L-ribulose-5-phosphate 3-epimerase (EC 5.1.3.22). Genes: sgaU (SL1344_4320, A0A0H3NKV3)
  L-ribulose 5-phosphate = L-xylulose 5-phosphate [RHEA:18497]
Step 4 of 4: L-ribulose-5-phosphate 4-epimerase (EC 5.1.3.4). Genes: sgaE (SL1344_4321, A0A0H3NIV0)
  L-ribulose 5-phosphate = D-xylulose 5-phosphate [RHEA:22368]
